Dimethylallyl diphosphate biosynthesis in Mycolicibacterium tokaiense

Class: Isoprenoid biosynthesis. Proteins placed by automatic annotation (unreviewed entries).

Sub-pathway: dimethylallyl diphosphate from (2E)-4-hydroxy-3-methylbutenyl diphosphate
Step 1 of 1: 4-hydroxy-3-methylbut-2-enyl diphosphate reductase (EC 1.17.7.4). Genes: ispH (NCTC10821_04327, A0A378TLQ1)
  isopentenyl diphosphate + 2 oxidized [2Fe-2S]-[ferredoxin] + H2O = (2E)-4-hydroxy-3-methylbut-2-enyl diphosphate + 2 reduced [2Fe-2S]-[ferredoxin] + 2 H(+) [RHEA:24488]
  dimethylallyl diphosphate + 2 oxidized [2Fe-2S]-[ferredoxin] + H2O = (2E)-4-hydroxy-3-methylbut-2-enyl diphosphate + 2 reduced [2Fe-2S]-[ferredoxin] + 2 H(+) [RHEA:24825]

Sub-pathway: dimethylallyl diphosphate from isopentenyl diphosphate
Step 1 of 1: isopentenyl-diphosphate Delta-isomerase (EC 5.3.3.2). Genes: idi (NCTC10821_05526, A0A378TN16)
  isopentenyl diphosphate = dimethylallyl diphosphate [RHEA:23284]
